One subsystem of EMBL GEMs Lentzea kentuckyensis NRRL B 24416, a genome-scale metabolic model of Lentzea kentuckyensis NRRL B 24416: 3 reactions and 2 genes.
The model file names no subsystems; reactions are grouped by the subsystem or pathway that their identifiers have in BiGG, VMH, KEGG or MetaCyc, so a group may be only a fragment of its pathway.

1. DCTP deaminase, EC 3.5.4.13
   CTP + H+ + H2O → Ammonium + UTP  (cytosol)
   Genes: WP_086661375.1

2. ITP:cytidine 5'-phosphotransferase, EC 2.7.1.48
   Cytidine + ITP → CMP + H+ + IDP  (cytosol)
   Genes: WP_086661337.1

3. Uridine kinase (ITP:Uridine), EC 2.7.1.48
   ITP + Uridine → H+ + IDP + UMP  (cytosol)
   Genes: WP_086661337.1

Subsystem: Pyrimidine metabolism